MapMan bin: Phytohormone action > signalling peptides > NCRP (non-cysteine-rich-peptide) category > DVL/ROT-peptide activity
Species: Triticum dicoccoides
Database: MapMan bin assignment (PLAZA 5.0)
Identifier: 11.10.1.6
Parent bin: Phytohormone action > signalling peptides > NCRP (non-cysteine-rich-peptide) category
Child terms with annotated genes: Phytohormone action > signalling peptides > NCRP (non-cysteine-rich-peptide) category > DVL/ROT-peptide activity > DVL/RTFL-precursor polypeptide (51)

Phytohormone action > signalling peptides > NCRP (non-cysteine-rich-peptide) category > DVL/ROT-peptide activity > DVL/RTFL-precursor polypeptide (51):
LOC119308790 TRIDC1BG062390 TRIDC1BG062250 TRIDC3AG038750 TRIDC1AG054520 TRIDC5AG029200 TRIDC1BG020840 TRIDC1AG054470 LOC119305477 TRIDC3BG058530 TRIDC1BG060600 TRIDC1BG062260 TRIDC4BG021980 TRIDC3AG074650 TRIDC5AG012060 TRIDC3BG019610 TRIDC1AG054480 LOC119285268 TRIDC7BG053170 LOC119268475 LOC119337910 TRIDC1AG054510 TRIDC1AG054380 TRIDC1BG042130 LOC119337463
TRIDC1BG062350 TRIDC1AG037150 TRIDC1AG054400 LOC119278961 LOC119330585 TRIDC1BG062370 TRIDC1BG062240 TRIDC3AG051970 TRIDC5AG029170 TRIDC5AG029210 TRIDC1BG062380 TRIDC1BG062470 TRIDC3AG015000 LOC119330085 TRIDC1AG054460 TRIDC1AG054390 TRIDC1AG054500 LOC119290836 TRIDC5AG029180 TRIDC1BG062340 TRIDC3BG009250 TRIDC5BG030740 TRIDC5BG014100 TRIDC3AG006780 TRIDC1AG037160
LOC119281434
